Activation of NF-kappaB in B cells

Organism: Dictyostelium discoideum
Source: Reactome R-DDI-1169091

Inferred computationally, by protein orthology, from the curated human pathway; names of forms and residue numbers follow that pathway's proteins.

Parent pathway: Downstream signaling events of B Cell Receptor (BCR)

PMID: 17428801, 9721103, 19066035, 10593898, 7479976, 16301747, 7809113, 7479848, 7862124, 7575604, 9914500, 8387275, 7957109, 7831327, 7628694, 11460167, 16356855, 3129195, 1756723, 18462924

Steps:

Reaction 1: Protein Kinase C beta (PKC-beta, PRKCB) is activated
Inputs: DAG [plasma membrane] + Homologues of PRKCB [cytosol] + PS [plasma membrane] + 3 Ca2+ [cytosol]
Outputs: Activated PKC beta [plasma membrane]
Where:
  DAG = 1,2-diacyl-sn-glycerol
  Homologues of PRKCB = any of PRKCB (pkbA), PRKCB (DDB_G0288795)
  PS = 3-sn-phosphatidyl-L-serine
  Activated PKC beta = complex of DAG, Homologues of PRKCB, PS, 3 Ca2+
PMID: 8387275, 12118249, 8670417, 12070292

Participating genes (2): DDB_G0288795, pkbA